Oxidoreductases: acting on the aldehyde or oxo group of donors (EC 1.2) in the metabolic network rhea_BACCR of Bacillus cereus (strain ATCC 14579 / DSM 31 / CCUG 7414 / JCM 2152 / NBRC 15305 / NCIMB 9373 / NCTC 2599 / NRRL B-3711)

- L-glutamate gamma-semialdehyde dehydrogenase: L-glutamate 5-semialdehyde + NAD(+) + H2O <=> NADH + 2 H(+) + L-glutamate [generic compartment 1]. Genes: BC_0344. EC 1.2.1.88
- methylmalonate-semialdehyde dehydrogenase (CoA acylating): hydrogencarbonate + propanoyl-CoA + NADH + H(+) <=> CoA + NAD(+) + 2-methyl-3-oxopropanoate + H2O [generic compartment 1]. Genes: BC_2290. EC 1.2.1.27
- oxoglutarate dehydrogenase (succinyl-transferring): rheaG:10483 + 2-oxoglutarate <=> rheaG:10484 + CO2 [generic compartment 1]. Genes: odhA. EC 1.2.4.2
- glutamyl-tRNA reductase: tRNA(Glu) + NADP(+) + (S)-4-amino-5-oxopentanoate <=> NADPH + L-Glutamyl-tRNA(Glu) [generic compartment 1]. Genes: BC_4473. EC 1.2.1.70
- methylmalonate-semialdehyde dehydrogenase (CoA acylating): hydrogencarbonate + acetyl-CoA + NADH + H(+) <=> CoA + NAD(+) + 3-oxopropanoate + H2O [generic compartment 1]. Genes: BC_2290. EC 1.2.1.27
